DUMP biosynthesis in Streptomyces mobaraensis

Class: Pyrimidine metabolism. Proteins placed by automatic annotation (unreviewed entries).

Sub-pathway: dUMP from dCTP
Step 1 of 1: dCTP deaminase (dUMP-forming) (EC 3.5.4.30). Genes: dcd (FRZ00_08390, A0A5N5WC50)
  dCTP + 2 H2O = dUMP + NH4(+) + diphosphate [RHEA:19205]

Sub-pathway: dUMP from dCTP (dUTP route)
Step 2 of 2: dUTP diphosphatase (EC 3.6.1.23). Genes: dut (FRZ00_16030, A0A5N5W7A5)
  dUTP + H2O = dUMP + diphosphate + H(+) [RHEA:10248]
